CTP biosynthesis via de novo pathway in Albidovulum inexpectatum

Class: Pyrimidine metabolism. Proteins placed by automatic annotation (unreviewed entries).

Sub-pathway: UDP from UMP (UMPK route)
Step 1 of 1: UMP kinase (EC 2.7.4.22). Genes: pyrH (LV82_02381, A0A2S5JF17)
  UMP + ATP = UDP + ADP [RHEA:24400]

Sub-pathway: CTP from UDP
Step 2 of 2: CTP synthase (glutamine hydrolyzing) (EC 6.3.4.2). Genes: pyrG (LV82_02065, A0A2S5JFE1)
  UTP + L-glutamine + ATP + H2O = CTP + L-glutamate + ADP + phosphate + 2 H(+) [RHEA:26426]
  L-glutamine + H2O = L-glutamate + NH4(+) [RHEA:15889]
  UTP + NH4(+) + ATP = CTP + ADP + phosphate + 2 H(+) [RHEA:16597]
